Sulfate assimilation in Fusarium denticulatum

Class: Sulfur metabolism. Proteins placed by automatic annotation (unreviewed entries).

Member: adenylyl-sulfate kinase (EC 2.7.1.25); sulfate adenylyltransferase (EC 2.7.7.4). Genes: MET3 (FDENT_8716, A0A8H5TZC5)
  adenosine 5'-phosphosulfate + ATP = 3'-phosphoadenylyl sulfate + ADP + H(+) [RHEA:24152]
  sulfate + ATP + H(+) = adenosine 5'-phosphosulfate + diphosphate [RHEA:18133]
